Pyridoxal 5'-phosphate salvage in Hymenobacter amundsenii

Class: Cofactor metabolism. Proteins placed by automatic annotation (unreviewed entries).

Sub-pathway: pyridoxal 5'-phosphate from pyridoxine 5'-phosphate
Step 1 of 1: pyridoxal 5'-phosphate synthase (EC 1.4.3.5). Genes: pdxH (CDA63_05860, A0A246FMN2)
  pyridoxine 5'-phosphate + O2 = pyridoxal 5'-phosphate + H2O2 [RHEA:15149]
  pyridoxamine 5'-phosphate + O2 + H2O = pyridoxal 5'-phosphate + H2O2 + NH4(+) [RHEA:15817]
